1,2-propanediol degradation in Cohaesibacter marisflavi

Class: Polyol metabolism. Proteins placed by automatic annotation (unreviewed entries).

Member: phosphate propanoyltransferase (EC 2.3.1.222). Genes: SAMN04488056_10486 (A0A1I5FKR3)
  propanoyl-CoA + phosphate = propanoyl phosphate + CoA [RHEA:28046]
